A pathway in Equus caballus.

How the pathway is wired (the order is not curated; it follows the arrows of the diagram):
1. [Blood clotting cascade] leads to FGA:FGB:FGG complex (dashed line)
2. FGA:FGB:FGG complex is converted to Fibrin
3. Fibrin is converted to Fibrin degradation products (catalysed by PLG)
4. Fibrin binds ITGAM (PMID 12899623, 15173886)
5. PLG is converted to PLG (catalysed by PLAT)
6. LPS binds LY96 (PMID 19252480, 9851930)
7. dsRNA leads to TLR3 (PMID 20644576)
8. TLR3 leads to IRF3 {P} (dashed line; PMID 20644576)
9. IRF3 {P} leads to IRF3 {P} [nucleus]
10. IRF3 {P} [nucleus] -> IFNB1 [nucleus] (transcription/translation)
11. MYD88 leads to (PIK3CA, RASSF5) (PMID 20644576)
12. MYD88 leads to MYD88 {P} (catalysed by SYK {P}; PMID 20644576)
13. MYD88 leads to (IRAK1, TRAF6, IRAK4) (dashed line)
14. (PIK3CA, RASSF5) leads to ITGAM:ITGB2 complex (PMID 20644576)
15. ITGAM:ITGB2 complex leads to SRC (PMID 20639876)
16. ITGAM:ITGB2 complex leads to (AKT1, RHOA, PIK3CA) (dashed line; PMID 17339406)
17. ITGAM:ITGB2 complex leads to (IKBKB, CHUK, IKBKG) (dashed line)
18. (AKT1, RHOA, PIK3CA) leads to Cytoskeletal rearrangement (dashed line)
19. Cytoskeletal rearrangement leads to Phagocytosis (dashed line; PMID 9831565, 11891120)
20. (IKBKB, CHUK, IKBKG) leads to NFKB1:REL:RELA complex (dashed line)
21. NFKB1:REL:RELA complex leads to NFKB1:REL:RELA complex
22. NFKB1:REL:RELA complex -> (CXCL10, CXCL3, CCL2) (transcription/translation) (PMID 26353940)
23. NFKB1:REL:RELA complex -> (IL6, TNF, IL12B, NOS2) (transcription/translation) (PMID 26353940)
24. MYD88 {P} leads to Degradation (catalysed by CBLB; PMID 20639876)
25. (IRAK1, TRAF6, IRAK4) leads to NFKB1:REL:RELA complex (dashed line)
26. SYK is converted to SYK {P} (catalysed by SRC)
27. TICAM1 leads to (PIK3CA, RASSF5) (PMID 20644576)
28. TICAM1 leads to TICAM1 {P} (catalysed by SYK {P}; PMID 20644576)
29. TICAM1 leads to (IKBKB, CHUK, IKBKG) (dashed line)
30. TICAM1 leads to IRF3 {P} (dashed line)
31. TICAM1 {P} leads to Degradation (catalysed by CBLB; PMID 20639876)
32. PIK3CA leads to AKT1 (dashed line)
33. AKT1 leads to RHOA (dashed line)

Also drawn, without a connecting line: IRAK2

Members (43): AKT1, IL6, IKBKB, PIK3CA, PLG, SYK, TLR3, CBLB, MYD88, IFNB1, RHOA, IRAK1, PLAT, CXCL10, RASSF5, NFKB1, TIRAP, TRAF6, TICAM1, CD14, TYROBP, LOC106782043, IRAK4, LY96, LBP, TLR4, SRC, TICAM2, IRF3, ITGAM, ITGB2, TNF, CCL2, CHUK, IKBKG, FGA, IRAK2, IL12B, NOS2, FGB, FGG, REL, RELA

Compounds: LPS (CHEBI:16412), Fibrin (CHEBI:5054)

Pathway name: Fibrin complement receptor 3 signaling
Organism: Equus caballus. WikiPathways WP4136.
This pathway was inferred from Homo sapiens pathway WP4136.gpml (WP4136_r141721) with a 96.0% conversion rate.
Classified as: microglial cell; coagulation cascade pathway; classical complement pathway; macrophage; inflammatory response pathway

The blood protein fibrinogen, a key component of the coagulation cascade, has been identified as an early molecular factor triggering inflammation in the brain and periphery (see bibliography). Upon fibrinogen extravasation across leaky vessels (i.e., break down of the blood-brain barrier), fibrinogen is converted by thrombin to insoluble fibrin. Based on published studies, this signaling pathway highlights fibrin as a CD11b/CD18 (complement receptor; CR3) integrin receptor ligand that regulates innate immunity. Fibrin activates central nervous system (CNS) resident microglia and peripheral (bone marrow-derived) macrophages via CR3, leading to intracellular kinase signaling activation including PI3K, AKT1, and RhoA activity that regulates phagocytosis; and NF-κB translocation to the nucleus that transcriptionally regulates proinflammatory cytokines and chemokines that recruit T-cells and macrophages. Canonical LPS-TLR4 activation of innate immune cells and potential mechanisms of CD11b transactivation are shown.

Proteins on this pathway have targeted assays available via the CPTAC Assay Portal.

Linked pathways: Blood clotting cascade
Diagram labels: Fibrinogen; Macrophage; MyD88-dependent; Ligand-independent signaling; MyD88-independent; Nucleus
Notes on components:
- PLAT: "tPA" originally
- FCER1G (LOC106782043): "FcRg" originally
- LY96: "MD2" originally
- ITGAM: "CD11b" originally
- ITGB2: "CD18" originally
References:
- Adams RA et al. (2007) The fibrin-derived gamma377-395 peptide inhibits microglia activation and suppresses relapsing paralysis in central nervous system autoimmune disease. J Exp Med. PMID 17339406
- Flick MJ et al. (2004) Leukocyte engagement of fibrin(ogen) via the integrin receptor alphaMbeta2/Mac-1 is critical for host inflammatory response in vivo. J Clin Invest. PMID 15173886
- Ugarova TP et al. (2003) Sequence gamma 377-395(P2), but not gamma 190-202(P1), is the binding sitefor the alpha MI-domain of integrin alpha M beta 2 in the gamma C-domain of fibrinogen. Biochemistry. PMID 12899623
- Poltorak A et al. (1998) Defective LPS signaling in C3H/HeJ and C57BL/10ScCr mice: mutations in Tlr4 gene. Science. PMID 9851930
- Caron E et al. (1998) Identification of two distinct mechanisms of phagocytosis controlled by different Rho GTPases. Science. PMID 9831565
- Stephens L et al. (2002) Roles of PI3Ks in leukocyte chemotaxis and phagocytosis. Curr Opin Cell Biol. PMID 11891120
- Han C et al. (2010) Integrin CD11b negatively regulates TLR-triggered inflammatory responses by activating Syk and promoting degradation of MyD88 and TRIF via Cbl-b. Nat Immunol. PMID 20639876
- Ryu JK et al. (2015) Blood coagulation protein fibrinogen promotes autoimmunity and demyelination via chemokine release and antigen presentation. Nat Commun. PMID 26353940
- Park BS et al. (2009) The structural basis of lipopolysaccharide recognition by the TLR4-MD-2 complex. Nature. PMID 19252480
- Means TK et al. (2010) Integrins limit the Toll. Nat Immunol. PMID 20644576